Phenylalanine metabolism - Microcystis aeruginosa
KEGG pathway mar00360
Organism: Microcystis aeruginosa (Prokaryotes > Bacteria > Cyanobacteriota > Microcystis)
Projected from a reference pathway through KEGG orthologs, so not all of it need apply to this organism.
Class: Metabolism > Amino acid metabolism

Reactions
- Phenylpyruvate <=> L-Phenylalanine. L-Phenylalanine + 2-Oxoglutarate <=> Phenylpyruvate + L-Glutamate (R00694, EC 2.6.1.1, 2.6.1.9). Catalysed by aspartate aminotransferase: aspC (MAE_35390); histidinol-phosphate aminotransferase: hisC (MAE_28170).
- Phenylpyruvate => 2-Hydroxyphenylacetate. Phenylpyruvate + Oxygen <=> 2-Hydroxyphenylacetate + CO2 (R01372, EC 1.13.11.27). Catalysed by 4-hydroxyphenylpyruvate dioxygenase: MAE_17410.
- Phenylpyruvate <=> 2-Hydroxy-3-phenylpropenoate (R01378, EC 5.3.2.1). Catalysed by phenylpyruvate tautomerase: MAE_29020.
- 2-Phenylacetamide => Phenylacetic acid. 2-Phenylacetamide + H2O <=> Phenylacetic acid + Ammonia (R02540, EC 3.5.1.4). Catalysed by amidase: MAE_45950.
